Lysine metabolism in Lysobacter daejeonensis GH1 9
Subsystem of EMBL GEMs Lysobacter daejeonensis GH1 9, a genome-scale metabolic model of Lysobacter daejeonensis GH1 9. It holds 16 reactions and 8 genes.
The model file names no subsystems; reactions are grouped by the subsystem or pathway that their identifiers have in BiGG, VMH, KEGG or MetaCyc, so a group may be only a fragment of its pathway.

1. Lysine oxygenase, EC 1.13.12.2
   L-Lysine + O2 -> CO2 + H+ + H2O + 5-Aminopentanamide  (cytosol)

2. APENTAMAH, EC 3.5.1.30
   H2O + 5-Aminopentanamide -> 5-Aminopentanoate + Ammonia  (cytosol)
   Genes: WP_036135181.1

3. 5-aminopentanoate:2-oxoglutarate aminotransferase, EC 2.6.1.48
   2-Oxoglutarate + 5-Aminopentanoate <-> L-Glutamate + 5-Oxopentanoate  (cytosol)

4. 2 aminoadipate transaminase, EC 2.6.1.39
   L-Glutamate + 2 Oxoadipate <-> 2-Oxoglutarate + L 2 Aminoadipate  (cytosol)

5. D Lysine2 oxoglutarate aminotransferase
   2-Oxoglutarate + D-Lysine <-> D-Glutamate + 6-Amino-2-oxohexanoate  (cytosol)

6. PPD2CSPp spontaneous cyclization reaction
   6-Amino-2-oxohexanoate <-> H2O + Delta1-Piperideine-2-carboxylate  (cytosol)

7. L PipecolateNADP 2 oxidoreductase, EC 1.5.1.21
   H+ + NADPH + Delta1-Piperideine-2-carboxylate -> NADP+ + L-Pipecolate  (cytosol)

8. L Pipecolateoxygen 1 6 oxidoreductase, EC 1.5.3.7
   O2 + L-Pipecolate -> H+ + Hydrogen peroxide + 2,3,4,5-Tetrahydropyridine-2-carboxylate  (cytosol)

9. AAPSAS, EC 1.2.1.31, 1.4.1.18
   H+ + H2O + 2,3,4,5-Tetrahydropyridine-2-carboxylate <-> L 2 Aminoadipate 6 semialdehyde  (cytosol)

10. L-aminoadipate-semialdehyde dehydrogenase (NADH), EC 1.2.1.31
   H2O + NAD+ + L 2 Aminoadipate 6 semialdehyde -> 2 H+ + NADH + L 2 Aminoadipate  (cytosol)
   Genes: WP_036136455.1

11. Glutarate-semialdehyde:NAD+ oxidoreductase, EC 1.2.1.20
   H2O + NAD+ + 5-Oxopentanoate -> 2 H+ + NADH + Glutarate  (cytosol)
   Genes: WP_036135412.1 or WP_036136466.1

12. Glutaryl-CoA synthetase, EC 6.2.1.6
   ATP + CoA + Glutarate -> ADP + Phosphate + Glutaryl-CoA  (cytosol)
   Genes: WP_036136724.1

13. Glutaryl-CoA dehydrogenase (citosol), EC 1.3.99.7
   FAD + H+ + Glutaryl-CoA -> Crotonoyl-CoA + CO2 + FADH2  (cytosol)
   Genes: WP_036134631.1

14. Lysine racemase, EC 5.1.1.9
   L-Lysine <-> D-Lysine  (cytosol)

15. 2 Oxoadipatelipoamde 2 oxidoreductase decarboxylating and acceptor succinylating, EC 1.2.4.2
   H+ + 2 Oxoadipate + Lipoamide -> CO2 + S-Glutaryldihydrolipoamide  (cytosol)
   Genes: WP_036136114.1

16. Glutaryl CoAdihydrolipoamide S succinyltransferase, EC 2.3.1.61
   CoA + S-Glutaryldihydrolipoamide -> Dihydrolipoamide + Glutaryl-CoA  (cytosol)
   Genes: WP_036136117.1

Genes: WP_036136455.1, WP_036135181.1, WP_036136724.1, WP_036136117.1, WP_036134631.1, WP_036136114.1, WP_036135412.1, WP_036136466.1